A KEGG organism pathway
Organism: Pseudomonas aeruginosa SCV20265 (Prokaryotes > Bacteria > other Gammaproteobacteria > Pseudomonas)
Projected from a reference pathway through KEGG orthologs, so not all of it need apply to this organism.

## Reaction sequence 1
Step 1: Acetyl-CoA <=> Acetyl phosphate. Acetyl-CoA + Orthophosphate <=> CoA + Acetyl phosphate (R00230, EC 2.3.1.8). Catalysed by phosphate acetyltransferase: SCV20265_4694.
Step 2: Acetyl phosphate <=> Acetate. ATP + Acetate <=> ADP + Acetyl phosphate (R00315, EC 2.7.2.1). Catalysed by acetate kinase: SCV20265_4693.

## Reaction sequence 2 (genes listed for only part of it)
Step 1: Acetyl-CoA => Pyruvate. Reaction R01196 or R10866. No gene is listed for this step.
Step 2: Pyruvate => Phosphoenolpyruvate. ATP + Pyruvate + H2O <=> AMP + Phosphoenolpyruvate + Orthophosphate (R00199, EC 2.7.9.2). Catalysed by pyruvate, water dikinase: SCV20265_3638.
Step 3: Phosphoenolpyruvate => Oxaloacetate. Orthophosphate + Oxaloacetate <=> H2O + Phosphoenolpyruvate + CO2 (R00345, EC 4.1.1.31). Catalysed by phosphoenolpyruvate carboxylase: SCV20265_1323.
* Alternative to steps 2-3: Pyruvate => Oxaloacetate. ATP + Pyruvate + HCO3- <=> ADP + Orthophosphate + Oxaloacetate (R00344, EC 6.4.1.1). Catalysed by pyruvate carboxylase subunit A: SCV20265_6167; pyruvate carboxylase subunit B: SCV20265_6166.
Step 4: Oxaloacetate => (S)-Malate. Reaction R00342. No gene is listed for this step.
Step 5: (S)-Malate <=> Fumarate. (S)-Malate <=> Fumarate + H2O (R01082, EC 4.2.1.2). Catalysed by fumarate hydratase, class I: SCV20265_4906; fumarate hydratase, class II: SCV20265_4674, SCV20265_5097.
Step 6: Fumarate <=> Succinate. Quinone + Succinate <=> Hydroquinone + Fumarate (R02164, EC 1.3.5.1). Catalysed by succinate dehydrogenase flavoprotein subunit: SCV20265_3829; succinate dehydrogenase iron-sulfur subunit: SCV20265_3828; succinate dehydrogenase cytochrome b subunit: SCV20265_3831; succinate dehydrogenase membrane anchor subunit: SCV20265_3830.
Step 7: Succinate => Succinyl-CoA. ATP + Succinate + CoA <=> ADP + Orthophosphate + Succinyl-CoA (R00405, EC 6.2.1.5). Catalysed by succinyl-CoA synthetase alpha subunit: SCV20265_3823; succinyl-CoA synthetase beta subunit: SCV20265_3824.
Step 8: Succinyl-CoA => 2-Oxoglutarate. Reaction R01197. No gene is listed for this step.
Step 9: 2-Oxoglutarate => Isocitrate. Isocitrate + NADP+ <=> 2-Oxoglutarate + CO2 + NADPH + H+ (R00267, EC 1.1.1.42). Catalysed by isocitrate dehydrogenase: SCV20265_2629, SCV20265_2630.
Step 10: Isocitrate => cis-Aconitate. Isocitrate <=> cis-Aconitate + H2O (R01900, EC 4.2.1.3). Catalysed by aconitate hydratase 2 / 2-methylisocitrate dehydratase: SCV20265_3620; aconitate hydratase A / 2-methylisocitrate dehydratase: SCV20265_3853.
Step 11: cis-Aconitate => Citrate. Citrate <=> cis-Aconitate + H2O (R01325, EC 4.2.1.3). Catalysed by aconitate hydratase 2 / 2-methylisocitrate dehydratase: SCV20265_3620; aconitate hydratase A / 2-methylisocitrate dehydratase: SCV20265_3853.
Step 12: Citrate => (3S)-Citryl-CoA. Reaction R01322. No gene is listed for this step.
Step 13: (3S)-Citryl-CoA => Oxaloacetate + Acetyl-CoA. Reaction R00354. No gene is listed for this step.

## Further reactions
* Acetyl-CoA => Malonyl-CoA. ATP + Acetyl-CoA + HCO3- <=> ADP + Orthophosphate + Malonyl-CoA (R00742, EC 6.4.1.2). Catalysed by acetyl-CoA carboxylase, biotin carboxylase subunit: SCV20265_0518, SCV20265_5507; acetyl-CoA carboxylase carboxyl transferase subunit alpha: SCV20265_1416; acetyl-CoA carboxylase carboxyl transferase subunit beta: SCV20265_1936; acetyl-CoA carboxylase biotin carboxyl carrier protein: SCV20265_0517, SCV20265_5506.
* Acetoacetyl-CoA => Acetyl-CoA. 2 Acetyl-CoA <=> CoA + Acetoacetyl-CoA (R00238, EC 2.3.1.9). Catalysed by acetyl-CoA C-acetyltransferase: SCV20265_1069, SCV20265_2705, SCV20265_3391, SCV20265_3674, SCV20265_5441.
* 10-Formyltetrahydrofolate => 5,10-Methenyltetrahydrofolate. 5,10-Methenyltetrahydrofolate + H2O <=> 10-Formyltetrahydrofolate + H+ (R01655, EC 3.5.4.9). Catalysed by methylenetetrahydrofolate dehydrogenase (NADP+) / methenyltetrahydrofolate cyclohydrolase: SCV20265_3610.
* 5,10-Methenyltetrahydrofolate => 5,10-Methylenetetrahydrofolate. 5,10-Methylenetetrahydrofolate + NADP+ <=> 5,10-Methenyltetrahydrofolate + NADPH (R01220, EC 1.5.1.5). Catalysed by methylenetetrahydrofolate dehydrogenase (NADP+) / methenyltetrahydrofolate cyclohydrolase: SCV20265_3610.
* 5,10-Methylenetetrahydrofolate => 5-Methyltetrahydrofolate. 5-Methyltetrahydrofolate + NAD+ <=> 5,10-Methylenetetrahydrofolate + NADH + H+ (R07168, EC 1.5.1.54). Catalysed by methylenetetrahydrofolate reductase (NADH): SCV20265_0448.
* Acetate => Acetyl-CoA. ATP + Acetate + CoA <=> AMP + Diphosphate + Acetyl-CoA (R00235, EC 6.2.1.1). Catalysed by acetyl-CoA synthetase: SCV20265_2703, SCV20265_4637, SCV20265_5387.

## Compounds on the reference map, across all species
CO2; Pyruvate; Acetyl-CoA; 2-Oxoglutarate; Acetate; Oxaloacetate; Succinate; Glyoxylate; Formate; Phosphoenolpyruvate; Malonyl-CoA; Succinyl-CoA; Propanoyl-CoA; Tetrahydrofolate; Fumarate; 5,10-Methylenetetrahydrofolate; (S)-Malate; Citrate; 3-Oxopropanoate; Acetyl phosphate; Succinate semialdehyde; 10-Formyltetrahydrofolate; CO; HCO3-; Isocitrate; Acetoacetyl-CoA; cis-Aconitate; 5-Methyltetrahydrofolate; 5,10-Methenyltetrahydrofolate; (3S)-Citryl-CoA; (S)-Methylmalonyl-CoA; Crotonoyl-CoA; Propenoyl-CoA; 4-Hydroxybutanoic acid; (3S)-Citramalyl-CoA; 3-Hydroxypropanoate; (S)-3-Hydroxybutanoyl-CoA; (R)-Methylmalonyl-CoA; L-Malyl-CoA; 3-Hydroxypropionyl-CoA; L-erythro-3-Methylmalyl-CoA; 2-Methylfumaryl-CoA; 4-Hydroxybutyryl-CoA; 3-Methylfumaryl-CoA

The pathway described above: Carbon fixation pathways in prokaryotes - Pseudomonas aeruginosa SCV20265
KEGG pathway paes00720
Class: Metabolism > Energy metabolism

Carbon fixation is an important pathway for autotrophs living in various environments. Plants and cyanobacteria fix CO2 as organic compounds using solar energy mainly by the reductive pentose phosphate cycle (also called Calvin cycle, Calvin-Benson cycle, or Calvin-Benson-Bassham cycle). There are, at least, five additional carbon fixation pathways known to exist in autotrophic bacteria and archaea, which differ in reducing compounds, energy source, and oxygen sensitivity of enzymes. (i) The reductive citric acid cycle (Arnon-Buchanan cycle) is found in microaerophiles and anaerobes, such as green sulfur bacteria. In one complete turn of this cycle, four molecules of CO2 are fixed by the enzymes that are sensitive to oxygen, resulting in the production of one molecule of oxaloacetate, which is itself an intermediate of the cycle. (ii) The reductive acetyl-CoA pathway (Wood-Ljungdahl pathway) is found in strictly anaerobic bacteria and archaea (Proteobacteria, Planctomycetes, Spirochaetes, and Euryarchaeota), some of which are methane-forming. A bifunctional enzyme, carbon monoxide dehydrogenase/acetyl-CoA synthase, catalyzes the reactions from CO2 to CO and from CO2 to a methyl group, and then to generate acetyl-CoA. (iii) The 3-hydroxypropionate bicycle is found in some green non-sulphur bacteria of the family Chloroflexaceae. In one complete turn of this bicycle, three molecules of bicarbonate are converted into one molecule of pyruvate. In addition, this bicycle provides the secondary benefit of useful intermediates for biosynthesis: acetyl-CoA, glyoxylate, and succinyl-CoA. (iv) The hydroxypropionate-hydroxybutyrate cycle is found in aerobic Crenarchaeota, Acidianus, Metallosphaera, and Sulfolobales. Some of the intermediates and the carboxylation reactions are the same as in the 3-hydroxypropionate bicycle. One complete turn of this cycle generates two molecules of acetyl-CoA, one of which is reutilized in the the cycle and the other is removed for cell material biosynthesis. (v) The dicarboxylate-hydroxybutyrate cycle was named after its intermediates: succinate (a kind of dicarboxylate) and hydroxybutyrate. This cycle has been found only in Ignicoccus hospitals, a strictly anaerobic hyperthermophilic archaea. Recent genome study suggests that this cycle may exist in Desulfurococcales (to which Ignicoccus belongs) and Thermoproteales (a taxon close to the origin of archaea). The first half of the cycle, from acetyl-CoA to succinate-CoA, corresponds to the reductive citric acid cycle and the latter half of the cycle, from succinate-CoA to two molecules of acetyl-CoA, corresponds to the hydroxypropionate-hydroxybutyrate cycle.

## Modules complete in this genome
* Phosphate acetyltransferase-acetate kinase pathway, acetyl-CoA => acetate (M00579)

## Related pathways
* Carbon fixation by Calvin cycle
